Regulon: Vradi05g07180 targets
Species: Vigna radiata
Database: PlantRegMap
Method: promoter motif matches that lie in conserved elements or pass the FunTFBS conservation filter

Targets with a functional binding site (FunTFBS) (30):
Vradi0111s00240, Vradi11g09620, Vradi0051s00380, Vradi04g10430, Vradi11g06540, Vradi0165s00080, Vradi11g04710, Vradi01g05330, Vradi02g08640, Vradi08g07600, Vradi11g06530, Vradi04g11380, Vradi01g12720, Vradi03g02550, Vradi02g13220, Vradi09g05960, Vradi08g13500, Vradi05g00430, Vradi09g00380, Vradi04g03400, Vradi05g05990, Vradi05g08860, Vradi06g06370, Vradi03g10160, Vradi08g04950,
Vradi02g06630, Vradi01g00990, Vradi08g00940, Vradi03g04980, Vradi11g08770

Targets with a motif in a conserved element (364):
Vradi09g04630, Vradi10g10400, Vradi02g08300, Vradi07g14960, Vradi10g04030, Vradi01g10360, Vradi02g06400, Vradi11g06340, Vradi06g04580, Vradi0158s00610, Vradi03g01010, Vradi10g10290, Vradi0051s00440, Vradi11g07090, Vradi01g07180, Vradi04g05820, Vradi05g08140, Vradi04g09300, Vradi07g27240, Vradi07g23850, Vradi05g07600, Vradi10g02820, Vradi05g05150, Vradi11g05070, Vradi06g05600,
Vradi10g02900, Vradi05g22440, Vradi10g10000, Vradi06g14360, Vradi07g15170, Vradi04g03020, Vradi04g01520, Vradi03g00950, Vradi06g10180, Vradi10g06700, Vradi11g03740, Vradi08g11970, Vradi0227s00030, Vradi05g07490, Vradi05g14190, Vradi07g26090, Vradi02g14140, Vradi08g01600, Vradi08g21470, Vradi05g18430, Vradi08g13730, Vradi01g10840, Vradi05g18190, Vradi0538s00020, Vradi0160s00340,
Vradi07g04910, Vradi03g03320, Vradi02g07500, Vradi07g09290, Vradi07g01500, Vradi0201s00200, Vradi09g04700, Vradi07g18250, Vradi0258s00080, Vradi05g07320, Vradi02g09470, Vradi0410s00030, Vradi0303s00140, Vradi06g16670, Vradi11g04060, Vradi0222s00020, Vradi07g20850, Vradi06g13330, Vradi06g15000, Vradi05g07300, Vradi05g16850, Vradi07g02160, Vradi06g16450, Vradi07g26430, Vradi06g12920,
Vradi0216s00040, Vradi11g00360, Vradi0134s00310, Vradi0171s00130, Vradi11g00940, Vradi08g19300, Vradi0406s00030, Vradi07g03130, Vradi08g20660, Vradi07g24150, Vradi02g11960, Vradi06g06960, Vradi04g00220, Vradi05g19900, Vradi05g20520, Vradi0007s01660, Vradi08g23240, Vradi07g27400, Vradi07g15270, Vradi10g08020, Vradi04g11370, Vradi09g01550, Vradi05g11080, Vradi07g22240, Vradi03g06460,
Vradi0051s00190, Vradi01g11830, Vradi02g13200, Vradi04g00430, Vradi07g17060, Vradi01g04600, Vradi08g20900, Vradi05g14200, Vradi07g31430, Vradi0161s00340, Vradi08g11580, Vradi05g05850, Vradi03g03800, Vradi07g13020, Vradi08g03630, Vradi03g04720, Vradi04g04700, Vradi04g02550, Vradi0153s00170, Vradi05g00070, Vradi0160s00270, Vradi05g17670, Vradi04g00500, Vradi08g02760, Vradi07g03290,
Vradi0414s00020, Vradi0201s00020, Vradi0100s00600, Vradi11g05240, Vradi04g01700, Vradi08g05590, Vradi0086s00490, Vradi08g16940, Vradi10g11450, Vradi07g27070, Vradi08g03780, Vradi02g05250, Vradi10g12790, Vradi04g06780, Vradi08g18680, Vradi07g21290, Vradi0473s00010, Vradi11g03010, Vradi10g05370, Vradi01g01430, Vradi05g13060, Vradi0100s00250, Vradi07g15140, Vradi01g05050, Vradi0083s01010,
Vradi08g01410, Vradi07g29390, Vradi07g28460, Vradi10g05550, Vradi05g12830, Vradi03g05170, Vradi08g05990, Vradi0348s00020, Vradi11g10270, Vradi05g07250, Vradi0153s00230, Vradi0222s00050, Vradi0161s00010, Vradi03g07690, Vradi09g05930, Vradi0374s00130, Vradi10g03060, Vradi07g31390, Vradi03g10300, Vradi09g04400, Vradi10g01190, Vradi11g11040, Vradi04g05230, Vradi07g12820, Vradi02g05690,
Vradi08g20670, Vradi06g06780, Vradi07g07820, Vradi08g16870, Vradi05g10490, Vradi03g03560, Vradi11g01840, Vradi07g11450, Vradi07g28720, Vradi01g09140, Vradi0246s00400, Vradi05g05010, Vradi02g01060, Vradi06g07140, Vradi07g20570, Vradi0083s00340, Vradi08g21770, Vradi10g05230, Vradi07g04360, Vradi0149s00050, Vradi0576s00010, Vradi07g19830, Vradi03g06880, Vradi04g01880, Vradi04g03930,
Vradi07g06120, Vradi04g03840, Vradi05g17190, Vradi10g06290, Vradi01g10450, Vradi05g11710, Vradi04g11570, Vradi07g11540, Vradi0374s00010, Vradi06g02250, Vradi06g07840, Vradi09g04850, Vradi07g08170, Vradi10g00670, Vradi11g05640, Vradi0171s00310, Vradi0133s00260, Vradi10g06470, Vradi05g04150, Vradi10g12510, Vradi05g10390, Vradi0100s00240, Vradi05g08100, Vradi10g01840, Vradi03g09590,
Vradi04g07480, Vradi11g06170, Vradi08g00750, Vradi01g08390, Vradi03g04060, Vradi05g13070, Vradi0228s00120, Vradi07g13360, Vradi02g14380, Vradi09g03680, Vradi05g02880, Vradi04g01600, Vradi11g06810, Vradi08g01500, Vradi0351s00060, Vradi05g20070, Vradi0506s00020, Vradi06g14370, Vradi08g03950, Vradi11g10450, Vradi02g07950, Vradi06g10390, Vradi0305s00100, Vradi07g09510, Vradi10g06390,
Vradi08g22760, Vradi06g04110, Vradi05g06110, Vradi02g12900, Vradi03g02030, Vradi0160s00070, Vradi01g13670, Vradi07g22650, Vradi11g03420, Vradi02g04390, Vradi01g09460, Vradi05g20250, Vradi04g10830, Vradi03g02810, Vradi06g01510, Vradi10g07510, Vradi0023s00350, Vradi08g06790, Vradi07g27710, Vradi06g05390, Vradi10g03150, Vradi09g07170, Vradi03g05270, Vradi05g10770, Vradi09g09630,
Vradi06g02740, Vradi10g10010, Vradi02g08710, Vradi07g26670, Vradi08g07940, Vradi01g01850, Vradi08g12840, Vradi05g03040, Vradi08g10630, Vradi02g12980, Vradi0083s01110, Vradi10g07050, Vradi01g03570, Vradi07g26540, Vradi05g17500, Vradi08g09420, Vradi0146s00090, Vradi06g06020, Vradi02g08270, Vradi05g14090, Vradi0184s00250, Vradi06g02280, Vradi09g03350, Vradi05g18490, Vradi02g07260,
Vradi10g10690, Vradi10g00530, Vradi05g17150, Vradi0398s00010, Vradi09g03460, Vradi07g16180, Vradi09g07760, Vradi05g18200, Vradi0179s00400, Vradi11g02640, Vradi01g09390, Vradi02g10710, Vradi05g15570, Vradi03g09290, Vradi09g02950, Vradi11g01260, Vradi0083s00950, Vradi08g20750, Vradi01g06180, Vradi11g06370, Vradi07g08020, Vradi10g05660, Vradi0160s00140, Vradi09g00680, Vradi10g10660,
Vradi08g01680, Vradi04g11410, Vradi07g15230, Vradi0161s00080, Vradi09g01060, Vradi06g09340, Vradi0321s00060, Vradi10g11970, Vradi06g05910, Vradi10g02930, Vradi05g07800, Vradi06g05080, Vradi05g18970, Vradi0417s00060, Vradi02g00050, Vradi05g07590, Vradi0051s00290, Vradi09g05080, Vradi07g01880, Vradi09g01580, Vradi0146s00030, Vradi06g00900, Vradi10g04420, Vradi0083s00810, Vradi07g05820,
Vradi05g19100, Vradi02g13250, Vradi06g05260, Vradi0158s00500, Vradi0462s00010, Vradi11g10320, Vradi07g06760, Vradi11g02580, Vradi05g10740, Vradi0086s00450, Vradi05g17240, Vradi0133s00180, Vradi0133s00110, Vradi07g25760
